A KEGG organism pathway
Organism: Ursus americanus (American black bear) (Eukaryotes > Animals > Mammals > Carnivora)
The steps and any description are KEGG's general ones. This genome's genes are matched to them by orthology.

Interactions and regulation (reference wiring, genes placed by orthology)
  Key: -> activation, -| inhibition, => induced expression, =| repressed expression, --- binding, -+- dissociation, ..> indirect effect, -/- lost interaction, ... state change.
  TNF -> TNFRSF1A; TNFRSF1B
  TNFRSF1A -> TRADD
  TRADD -> TRAF2
  TRAF2 -> MTOR; MAPK10/MAPK9/MAPK8; CHUK/IKBKB/IKBKG (indirect effect)
  MTOR -| IRS1 group (IRS1, IRS2, IRS4, 123777346 [IRS3])
  CHUK/IKBKB/IKBKG phosphorylates NFKBIB/NFKBIA/NFKBIE
  CHUK/IKBKB/IKBKG -| IRS1 group (phosphorylation)
  MAPK10/MAPK9/MAPK8 -| IRS1 group (phosphorylation)
  TNFRSF1B -> TRAF2
  NFKB1/RELA -+- NFKBIB/NFKBIA/NFKBIE
  NFKB1/RELA => SOCS3
  SOCS3 -| IRS1 group; LEPR; JAK2
  LEPR -> JAK2
  LEPR -> PPARA; STK11 (indirect effect)
  JAK2 -> STAT3; PTPN11/123792708 [PTPN11] (phosphorylation)
  STAT3 => SOCS3; POMC; CPT1A/CPT1B/CPT1C
  STAT3 =| PPARGC1A; AGRP; NPY
  CPT1A/CPT1B/CPT1C is linked to ACSL3 group (ACSL3, ACSL1, ACSL4, ACSL6, ACSL5, ACSBG2, ACSBG1) via Acyl-CoA
  ACSL3 group is linked to Fatty acid (relation type not given)
  PPARA => CPT1A/CPT1B/CPT1C
  PPARA is linked to Long-chain fatty acid (relation type not given)
  STK11 -> PRKAA1 group (PRKAA1, PRKAA2, PRKAB1, PRKAB2, PRKAG3, PRKAG2, PRKAG1) (phosphorylation)
  PRKAA1 group -> SLC2A4/SLC2A1 (indirect effect)
  PRKAA1 group -| PCK2/PCK1; G6PC1/G6PC2/G6PC3 (indirect effect)
  PRKAA1 group -| ACACB (phosphorylation)
  ACACB is linked to CPT1A/CPT1B/CPT1C via Malonyl-CoA
  PRKCQ -> CHUK/IKBKB/IKBKG; MAPK10/MAPK9/MAPK8
  PRKCQ is linked to Diacylglycerol (relation type not given)
  AKT2/AKT3/AKT1 is linked to N-Acylsphingosine (relation type not given)
  CD36 is linked to Fatty acid (relation type not given)
  LEP -> LEPR
  ADIPOQ -> ADIPOR2/ADIPOR1
  ADIPOR2/ADIPOR1 -> PPARA (indirect effect)
  ADIPOR2/ADIPOR1 --- APPL1
  Calcium cation -> CAMKK2
  CAMKK2 -> PRKAA1 group (phosphorylation)
  RXRA/RXRB/RXRG is linked to 9-cis-Retinoic acid (relation type not given)

Genes
  RXRA (123775752): retinoic acid receptor RXR-alpha isoform X1 [K08524]
  PPARGC1A (123775818): peroxisome proliferator-activated receptor gamma coactivator 1-alpha isoform X1 [K07202]
  CPT1C (123776346): carnitine O-palmitoyltransferase 1, brain isoform [K19524; EC 2.3.1.21]
  JAK2 (123776417): tyrosine-protein kinase JAK2 isoform X1 [K04447; EC 2.7.10.2]
  IRS2 (123776714): insulin receptor substrate 2 [K07187]
  123777346: insulin receptor substrate 3 [K17445]
  ADIPOR2 (123777862): adiponectin receptor protein 2 [K07297]
  ACSL3 (123778088): fatty acid CoA ligase Acsl3 [K01897; EC 6.2.1.3]
  IRS1 (123778092): insulin receptor substrate 1 [K16172]
  RELA (123778302): transcription factor p65 [K04735]
  CPT1A (123778360): carnitine O-palmitoyltransferase 1, liver isoform isoform X1 [K08765; EC 2.3.1.21]
  PTPN11 (123778834): tyrosine-protein phosphatase non-receptor type 11 isoform X1 [K07293; EC 3.1.3.48]
  ACSBG2 (123779028): long-chain-fatty-acid--CoA ligase ACSBG2 [K15013; EC 6.2.1.3]
  MTOR (123779112): LOW QUALITY PROTEIN: serine/threonine-protein kinase mTOR [K07203; EC 2.7.11.1]
  CAMKK2 (123779287): calcium/calmodulin-dependent protein kinase kinase 2 isoform X1 [K07359; EC 2.7.11.17]
  PRKAG3 (123779467): 5'-AMP-activated protein kinase subunit gamma-3 [K07200]
  TNFRSF1B (123779623): tumor necrosis factor receptor superfamily member 1B isoform X1 [K05141]
  IRS4 (123780203): LOW QUALITY PROTEIN: insulin receptor substrate 4 [K17446]
  IKBKB (123780295): inhibitor of nuclear factor kappa-B kinase subunit beta isoform X1 [K07209; EC 2.7.11.10]
  PPARA (123780901): peroxisome proliferator-activated receptor alpha isoform X1 [K07294]
  TNFRSF1A (123781572): tumor necrosis factor receptor superfamily member 1A [K03158]
  STAT3 (123781851): signal transducer and activator of transcription 3 isoform X1 [K04692]
  G6PC1 (123781879): glucose-6-phosphatase catalytic subunit 1 [K01084; EC 3.1.3.9]
  G6PC2 (123782925): glucose-6-phosphatase 2 isoform X1 [K01084; EC 3.1.3.9]
  AKT2 (123784096): RAC-beta serine/threonine-protein kinase isoform X1 [K04456; EC 2.7.11.1]
  NFKBIB (123784386): NF-kappa-B inhibitor beta isoform X1 [K02581]
  ACSL1 (123784509): long-chain-fatty-acid--CoA ligase 1 isoform X1 [K01897; EC 6.2.1.3]
  PRKAA1 (123785508): 5'-AMP-activated protein kinase catalytic subunit alpha-1 isoform X1 [K07198; EC 2.7.11.31]
  ADIPOR1 (123785731): adiponectin receptor protein 1 [K07297]
  ACSL4 (123786628): long-chain-fatty-acid--CoA ligase 4 isoform X1 [K01897; EC 6.2.1.3]
  MAPK10 (123788054): mitogen-activated protein kinase 10 isoform X1 [K04440; EC 2.7.11.24]
  ACACB (123788217): acetyl-CoA carboxylase 2 isoform X1 [K01946; EC 6.4.1.2, 6.3.4.14, 2.1.3.15]
  PRKAB1 (123788293): 5'-AMP-activated protein kinase subunit beta-1 [K07199]
  PRKAG2 (123788759): 5'-AMP-activated protein kinase subunit gamma-2 isoform X1 [K07200]
  NFKB1 (123788912): nuclear factor NF-kappa-B p105 subunit isoform X1 [K02580]
  CD36 (123789351): platelet glycoprotein 4 [K06259]
  LEP (123789555): leptin [K05424]
  NPY (123789581): pro-neuropeptide Y [K05232]
  ACSL6 (123790376): long-chain-fatty-acid--CoA ligase 6 isoform X1 [K01897; EC 6.2.1.3]
  MAPK9 (123790496): mitogen-activated protein kinase 9 isoform X1 [K04440; EC 2.7.11.24]
  RXRB (123790933): retinoic acid receptor RXR-beta isoform X1 [K08525]
  TNF (123791076): tumor necrosis factor [K03156]
  AKT3 (123791373): RAC-gamma serine/threonine-protein kinase isoform X1 [K04456; EC 2.7.11.1]
  IKBKG (123791737): NF-kappa-B essential modulator-like [K07210]
  SLC2A4 (123792161): solute carrier family 2, facilitated glucose transporter member 4 [K07191]
  123792708: tyrosine-protein phosphatase non-receptor type 11-like [K07293; EC 3.1.3.48]
  AKT1 (123793473): RAC-alpha serine/threonine-protein kinase isoform X1 [K04456; EC 2.7.11.1]
  SLC2A1 (123793811): solute carrier family 2, facilitated glucose transporter member 1 [K07299]
  NFKBIA (123793902): NF-kappa-B inhibitor alpha [K04734]
  STK11 (123794034): serine/threonine-protein kinase STK11 isoform X1 [K07298; EC 2.7.11.1]
  PRKAG1 (123794785): 5'-AMP-activated protein kinase subunit gamma-1 isoform X1 [K07200]
  NFKBIE (123795053): NF-kappa-B inhibitor epsilon [K05872]
  LEPR (123795343): leptin receptor isoform X1 [K05062]
  PRKAA2 (123795384): 5'-AMP-activated protein kinase catalytic subunit alpha-2 isoform X1 [K07198; EC 2.7.11.31]
  PCK2 (123795763): phosphoenolpyruvate carboxykinase [GTP], mitochondrial [K01596; EC 4.1.1.32]
  CHUK (123795860): LOW QUALITY PROTEIN: inhibitor of nuclear factor kappa-B kinase subunit alpha [K04467; EC 2.7.11.10]
  ACSL5 (123795963): long-chain-fatty-acid--CoA ligase 5 [K01897; EC 6.2.1.3]
  TRAF2 (123796334): TNF receptor-associated factor 2 isoform X1 [K03173; EC 2.3.2.27]
  ACSBG1 (123796874): long-chain-fatty-acid--CoA ligase ACSBG1 [K15013; EC 6.2.1.3]
  APPL1 (123798779): DCC-interacting protein 13-alpha isoform X1 [K08733]
  PCK1 (123799360): phosphoenolpyruvate carboxykinase, cytosolic [GTP] [K01596; EC 4.1.1.32]
  POMC (123799779): pro-opiomelanocortin [K05228]
  RXRG (123800144): retinoic acid receptor RXR-gamma isoform X1 [K08526]
  MAPK8 (123800287): mitogen-activated protein kinase 8 isoform X1 [K04440; EC 2.7.11.24]
  ADIPOQ (123801288): adiponectin [K07296]
  PRKCQ (123802334): protein kinase C theta type isoform X1 [K18052; EC 2.7.11.13]
  PRKAB2 (123802720): 5'-AMP-activated protein kinase subunit beta-2 isoform X1 [K07199]
  SOCS3 (123803186): suppressor of cytokine signaling 3 [K04696]
  G6PC3 (123803229): glucose-6-phosphatase 3 isoform X1 [K01084; EC 3.1.3.9]
  AGRP (123803453): agouti related protein [K05231]
  TRADD (123803514): tumor necrosis factor receptor type 1-associated DEATH domain protein isoform X1 [K03171]
  CPT1B (123803781): carnitine O-palmitoyltransferase 1, muscle isoform [K19523; EC 2.3.1.21]

Compounds on the reference map, across all species
Acyl-CoA; Calcium cation; Malonyl-CoA; Fatty acid; Diacylglycerol; N-Acylsphingosine; Long-chain fatty acid; 9-cis-Retinoic acid

Name of this pathway: Adipocytokine signaling pathway - Ursus americanus (American black bear)
KEGG pathway uar04920
Class: Organismal Systems > Endocrine system

Increased adipocyte volume and number are positively correlated with leptin production, and negatively correlated with production of adiponectin. Leptin is an important regulator of energy intake and metabolic rate primarily by acting at hypothalamic nuclei. Leptin exerts its anorectic effects by modulating the levels of neuropeptides such as NPY, AGRP, and alpha-MSH. This leptin action is through the JAK kinase, STAT3 phosphorylation, and nuclear transcriptional effect. Adiponectin lowers plasma glucose and FFAs. These effects are partly accounted for by adiponectin-induced AMPK activation, which in turn stimulates skeletal muscle fatty acid oxidation and glucose uptake. Furthermore, activation of AMPK by adiponectin suppresses endogenous glucose production, concomitantly with inhibition of PEPCK and G6Pase expression. The proinflammatory cytokine TNFalpha has been implicated as a link between obesity and insulin resistance. TNFalpha interferes with early steps of insulin signaling. Several data have shown that TNFalpha inhibits IRS1 tyrosine phosphorylation by promoting its serine phosphorylation. Among the serine/threonine kinases activated by TNFalpha, JNK, mTOR and IKK have been shown to be involved in this phosphorylation.

Related pathways
  MAPK signaling pathway; Insulin signaling pathway
